NAD biosynthesis in Frigidibacter mobilis cai42

Genome GCF_001620265.1 (Alphaproteobacteria); 4 of 9 orthologous groups present.

- PncB, Nicotinate phosphoribosyltransferase (COG1488; EC 6.3.4.21): AKL17_RS04000 (WP_066809986.1, 429 aa)
- NadD, Nicotinate mononucleotide adenylyltransferase (COG1057; EC 2.7.7.18): AKL17_RS01335 (WP_066818062.1, 189 aa)
- NadE, NAD+ synthase (COG0171; EC 6.3.1.5): AKL17_RS01160 (WP_066808836.1, 552 aa)
- PncC, Nicotinamide mononucleotide deamidase (COG1546; EC 3.5.1.42): AKL17_RS09805 (WP_066812975.1, 156 aa)
Not found in this genome: NadB (COG0029), NadA (COG0379), NadC (COG0157), NadR (COG1056), NadR3 (COG3172)
